Organism: Tarenaya hassleriana
Source: MapMan bin assignment (PLAZA 5.0)

Genes assigned to this bin (1):
- THA.LOC104820363

MapMan bin: Nucleotide metabolism > pyrimidines > de novo biosynthesis > carbamoyl phosphate synthetase heterodimer > small subunit
Identifier: 6.2.1.1.2
Parent bin: Nucleotide metabolism > pyrimidines > de novo biosynthesis > carbamoyl phosphate synthetase heterodimer
